L-lysine biosynthesis via DAP pathway in Paenacidovorax caeni

Class: Amino-acid biosynthesis. Proteins placed by automatic annotation (unreviewed entries).

Sub-pathway: (S)-tetrahydrodipicolinate from L-aspartate
Step 1 of 4: aspartate kinase (EC 2.7.2.4). Genes: SAMN04489707_10074 (A0A1I7GTN5)
  L-aspartate + ATP = 4-phospho-L-aspartate + ADP [RHEA:23776]
Step 2 of 4: aspartate-semialdehyde dehydrogenase (EC 1.2.1.11). Genes: asd (SAMN04489707_100123, A0A1I7EY28)
  L-aspartate 4-semialdehyde + phosphate + NADP(+) = 4-phospho-L-aspartate + NADPH + H(+) [RHEA:24284]
Step 3 of 4: 4-hydroxy-tetrahydrodipicolinate synthase (EC 4.3.3.7). Genes: dapA (SAMN04489707_102021, A0A1I7IXG2)
  L-aspartate 4-semialdehyde + pyruvate = (2S,4S)-4-hydroxy-2,3,4,5-tetrahydrodipicolinate + H2O + H(+) [RHEA:34171]
Step 4 of 4: 4-hydroxy-tetrahydrodipicolinate reductase (EC 1.17.1.8). Genes: dapB (SAMN04489707_100253, A0A1I7FGP0)
  (S)-2,3,4,5-tetrahydrodipicolinate + NAD(+) + H2O = (2S,4S)-4-hydroxy-2,3,4,5-tetrahydrodipicolinate + NADH + H(+) [RHEA:35323]
  (S)-2,3,4,5-tetrahydrodipicolinate + NADP(+) + H2O = (2S,4S)-4-hydroxy-2,3,4,5-tetrahydrodipicolinate + NADPH + H(+) [RHEA:35331]

Sub-pathway: LL-2,6-diaminopimelate from (S)-tetrahydrodipicolinate (succinylase route)
Step 1 of 3: 2,3,4,5-tetrahydropyridine-2,6-dicarboxylate N-succinyltransferase (EC 2.3.1.117). Genes: dapD (SAMN04489707_100857, A0A1I7H3D7)
  (S)-2,3,4,5-tetrahydrodipicolinate + succinyl-CoA + H2O = (S)-2-succinylamino-6-oxoheptanedioate + CoA [RHEA:17325]
Step 3 of 3: succinyl-diaminopimelate desuccinylase (EC 3.5.1.18). Genes: SAMN04489707_100136 (A0A1I7EYN8), dapE (SAMN04489707_100859, A0A1I7H3X8)
  N-succinyl-(2S,6S)-2,6-diaminopimelate + H2O = (2S,6S)-2,6-diaminopimelate + succinate [RHEA:22608]

Sub-pathway: DL-2,6-diaminopimelate from LL-2,6-diaminopimelate
Step 1 of 1: diaminopimelate epimerase (EC 5.1.1.7). Genes: dapF (SAMN04489707_102123, A0A1I7J0U7)
  (2S,6S)-2,6-diaminopimelate = meso-2,6-diaminopimelate [RHEA:15393]

Sub-pathway: L-lysine from DL-2,6-diaminopimelate
Step 1 of 1: diaminopimelate decarboxylase (EC 4.1.1.20). Genes: lysA (SAMN04489707_103421, A0A1I7JZ69), lysA (SAMN04489707_10658, A0A1I7KQN9)
  meso-2,6-diaminopimelate + H(+) = L-lysine + CO2 [RHEA:15101]
